Pathway: Glycosylphosphatidylinositol (GPI)-anchor biosynthesis - Pediculus humanus corporis (human body louse)
KEGG pathway phu00563
Organism: Pediculus humanus corporis (human body louse) (Eukaryotes > Animals > Insects > other Insecta)
Genes are placed on KEGG's reference pathway by orthology. The organism may not use every step.
Class: Metabolism > Glycan biosynthesis and metabolism

GPI-anchor remodeling (module M00983, complete in this genome)
Step 1: C22970 => C22971. C22970 + H2O <=> C22971 + Hexadecanoic acid (R13398, EC 3.-.-.-). Catalysed by GPI inositol-deacylase: Phum_PHUM208990.
Step 2: C22971 => C22963. C22971 + H2O <=> C22963 + Ethanolamine phosphate (R13399, EC 3.1.-.-). Catalysed by ethanolamine phosphate phosphodiesterase: Phum_PHUM079800, Phum_PHUM221340.
Step 3: C22963 => C22964. C22963 + H2O <=> C22964 + Unsaturated fatty acid (R13394, EC 3.1.1.-). Catalysed by post-GPI attachment to proteins factor 3: Phum_PHUM467000.
Step 4: C22964 => C22965. C22964 + Stearoyl-CoA <=> C22965 + CoA (R13396, EC 2.3.1.-). Catalysed by post-GPI attachment to proteins factor 2: Phum_PHUM123980, Phum_PHUM609800.

GPI-anchor biosynthesis, core oligosaccharide (module M00065, partly present)
Step 1: 1-Phosphatidyl-D-myo-inositol => (GlcNAc)1 (Ino-P)1. UDP-N-acetyl-D-glucosamine + 1-Phosphatidyl-D-myo-inositol <=> UDP + G00143 (R05916, EC 2.4.1.198). Catalysed by phosphatidylinositol N-acetylglucosaminyltransferase subunit A: Phum_PHUM237740; phosphatidylinositol N-acetylglucosaminyltransferase subunit C: Phum_PHUM561110; phosphatidylinositol N-acetylglucosaminyltransferase subunit Q: Phum_PHUM429660; phosphatidylinositol N-acetylglucosaminyltransferase subunit P: Phum_PHUM351010.
Step 2: (GlcNAc)1 (Ino-P)1 => (GlcN)1 (Ino-P)1. G00143 + H2O <=> G00144 + Acetate (R05917, EC 3.5.1.89). Catalysed by N-acetylglucosaminylphosphatidylinositol deacetylase: Phum_PHUM608680.
Step 3: (GlcN)1 (Ino-P)1 => (GlcN)1 (Ino(acyl)-P)1. G00144 + Palmitoyl-CoA <=> G00145 + CoA (R05918, EC 2.3.-.-). Catalysed by glucosaminylphosphatidylinositol acyltransferase: Phum_PHUM137550.
Step 4: (GlcN)1 (Ino(acyl)-P)1 => (GlcN)1 (Ino(acyl)-P)1 (Man)1. Dolichyl phosphate D-mannose + G00145 <=> Dolichyl phosphate + G00146 (R05919, EC 2.4.1.-). Catalysed by GPI mannosyltransferase 1 subunit M: Phum_PHUM073070.
Step 5: (GlcN)1 (Ino(acyl)-P)1 (Man)1 <=> (GlcN)1 (Ino(acyl)-P)1 (Man)2. G00146 + Dolichyl phosphate D-mannose <=> G13128 + Dolichyl phosphate (R12350, EC 2.4.1.-). Catalysed by GPI mannosyltransferase 2: Phum_PHUM399360.
Step 6: (GlcN)1 (Ino(acyl)-P)1 (Man)2 <=> (GlcN)1 (Ino(acyl)-P)1 (Man)2 (EtN)1 (P)1. G13128 + Phosphatidylethanolamine <=> G00148 + 1,2-Diacyl-sn-glycerol (R12351, EC 2.7.-.-). Catalysed by GPI ethanolamine phosphate transferase 1: Phum_PHUM097470, Phum_PHUM194000.
Step 7: (GlcN)1 (Ino(acyl)-P)1 (Man)2 (EtN)1 (P)1 => (GlcN)1 (Ino(acyl)-P)1 (Man)3 (EtN)1 (P)1. Dolichyl phosphate D-mannose + G00148 <=> Dolichyl phosphate + G00149 (R05922, EC 2.4.1.-). Catalysed by GPI mannosyltransferase 3: Phum_PHUM450890.
Step 8: (GlcN)1 (Ino(acyl)-P)1 (Man)3 (EtN)1 (P)1 => (GlcN)1 (Ino(acyl)-P)1 (Man)3 (EtN)2 (P)2. Phosphatidylethanolamine + G00149 <=> 1,2-Diacyl-sn-glycerol + G13044 (R08107, EC 2.7.-.-). Catalysed by GPI ethanolamine phosphate transferase 2/3 subunit F: Phum_PHUM479220; GPI ethanolamine phosphate transferase 3 subunit O: Phum_PHUM289690.
Step 9: (GlcN)1 (Ino(acyl)-P)1 (Man)3 (EtN)2 (P)2 => (GlcN)1 (Ino(acyl)-P)1 (Man)3 (EtN)3 (P)3. Phosphatidylethanolamine + G13044 <=> 1,2-Diacyl-sn-glycerol + G13152 (R12702, EC 2.7.-.-). Catalysed by GPI ethanolamine phosphate transferase 2/3 subunit F: Phum_PHUM479220; ethanolamine phosphate transferase 2 subunit G: Phum_PHUM308720.

Further reactions
* Dolichyl phosphate D-mannose + (GlcN)1 (Ino(acyl)-P)1 (Man)3 (EtN)1 (P)1 => (GlcN)1 (Ino(acyl)-P)1 (Man)4 (EtN)1 (P)1. Dolichyl phosphate D-mannose + G00149 <=> Dolichyl phosphate + G00140 (R07129, EC 2.4.1.-). Catalysed by GPI mannosyltransferase 4: Phum_PHUM194380.
* (GlcN)1 (Ino(acyl)-P)1 (Man)4 (EtN)1 (P)1 + Phosphatidylethanolamine => (GlcN)1 (Ino(acyl)-P)1 (Man)4 (EtN)2 (P)2. Phosphatidylethanolamine + G00140 <=> 1,2-Diacyl-sn-glycerol + G00141 (R05923, EC 2.7.-.-). Catalysed by GPI ethanolamine phosphate transferase 2/3 subunit F: Phum_PHUM479220; GPI ethanolamine phosphate transferase 3 subunit O: Phum_PHUM289690.
* (GlcN)1 (Ino(acyl)-P)1 (Man)4 (EtN)2 (P)2 + Phosphatidylethanolamine => (GlcN)1 (Ino(acyl)-P)1 (Man)4 (EtN)3 (P)3. Phosphatidylethanolamine + G00141 <=> 1,2-Diacyl-sn-glycerol + G00151 (R05924, EC 2.7.-.-). Catalysed by GPI ethanolamine phosphate transferase 2/3 subunit F: Phum_PHUM479220; ethanolamine phosphate transferase 2 subunit G: Phum_PHUM308720.
* C22972 => Hexadecanoic acid + C22966. C22972 + H2O <=> C22966 + Hexadecanoic acid (R12687, EC 3.-.-.-). Catalysed by GPI inositol-deacylase: Phum_PHUM208990.

Other genes on the map
* Phum_PHUM387860: gpi-anchor transamidase, putative [K05290]
* Phum_PHUM466640: GPI transamidase component PIG-S, putative [K05291]
* Phum_PHUM375070: GPI transamidase component PIG-T precursor, putative [K05292]
* Phum_PHUM523580: GPI transamidase component PIG-U, putative [K05293]

Modules complete in this genome
* GPI-anchor remodeling (M00983)
